Carbon fixation in photosynthetic organisms - Bradyrhizobium oligotrophicum
KEGG pathway aol00710
Organism: Bradyrhizobium oligotrophicum (Prokaryotes > Bacteria > Alphaproteobacteria > Bradyrhizobium)
Derived from the reference map by orthology, which does not show that the pathway is active here.
Class: Metabolism > Energy metabolism

[Reductive pentose phosphate cycle (Calvin cycle) (module M00165, complete in this genome)]
(1) CO2 + D-Ribulose 1,5-bisphosphate => 3-Phospho-D-glycerate. D-Ribulose 1,5-bisphosphate + CO2 + H2O <=> 2 3-Phospho-D-glycerate (R00024, EC 4.1.1.39). Catalysed by ribulose-bisphosphate carboxylase large chain: S58_58790; ribulose-bisphosphate carboxylase small chain: S58_58780.
(2) 3-Phospho-D-glycerate => 3-Phospho-D-glyceroyl phosphate. ATP + 3-Phospho-D-glycerate <=> ADP + 3-Phospho-D-glyceroyl phosphate (R01512, EC 2.7.2.3). Catalysed by phosphoglycerate kinase: S58_12290.
(3) 3-Phospho-D-glyceroyl phosphate => D-Glyceraldehyde 3-phosphate. D-Glyceraldehyde 3-phosphate + Orthophosphate + NAD+ <=> 3-Phospho-D-glyceroyl phosphate + NADH + H+ (R01061, EC 1.2.1.12). Catalysed by glyceraldehyde 3-phosphate dehydrogenase (phosphorylating): S58_12310.
(4) D-Glyceraldehyde 3-phosphate <=> Glycerone phosphate (R01015, EC 5.3.1.1). Catalysed by triosephosphate isomerase (TIM): S58_35270.
(5) D-Glyceraldehyde 3-phosphate + Glycerone phosphate => D-Fructose 1,6-bisphosphate. D-Fructose 1,6-bisphosphate <=> Glycerone phosphate + D-Glyceraldehyde 3-phosphate (R01068, EC 4.1.2.13). Catalysed by fructose-bisphosphate aldolase, class I: S58_12260; fructose-bisphosphate aldolase, class II: S58_12270, S58_58800.
(6) D-Fructose 1,6-bisphosphate => D-Fructose 6-phosphate. D-Fructose 1,6-bisphosphate + H2O <=> D-Fructose 6-phosphate + Orthophosphate (R00762, EC 3.1.3.11). Catalysed by fructose-1,6-bisphosphatase I: S58_58830; fructose-1,6-bisphosphatase II / sedoheptulose-1,7-bisphosphatase: S58_37300.
(7) D-Fructose 6-phosphate + D-Glyceraldehyde 3-phosphate <=> D-Erythrose 4-phosphate + D-Xylulose 5-phosphate (R01067, EC 2.2.1.1). Catalysed by transketolase: S58_12330, S58_25160, S58_25170, S58_58810.
(8) D-Erythrose 4-phosphate + Glycerone phosphate => Sedoheptulose 1,7-bisphosphate. Sedoheptulose 1,7-bisphosphate <=> Glycerone phosphate + D-Erythrose 4-phosphate (R01829, EC 4.1.2.13). Catalysed by fructose-bisphosphate aldolase, class I: S58_12260; fructose-bisphosphate aldolase, class II: S58_12270, S58_58800.
(9) From the product of step 7: D-Erythrose 4-phosphate + D-Fructose 6-phosphate => Sedoheptulose 7-phosphate + D-Glyceraldehyde 3-phosphate. Sedoheptulose 7-phosphate + D-Glyceraldehyde 3-phosphate <=> D-Erythrose 4-phosphate + D-Fructose 6-phosphate (R08575, EC 2.2.1.2). Catalysed by transaldolase / glucose-6-phosphate isomerase: S58_18100.
(10) From the product of step 8: Sedoheptulose 1,7-bisphosphate => Sedoheptulose 7-phosphate. Sedoheptulose 1,7-bisphosphate + H2O <=> Sedoheptulose 7-phosphate + Orthophosphate (R01845, EC 3.1.3.11, 3.1.3.37). Catalysed by fructose-1,6-bisphosphatase II / sedoheptulose-1,7-bisphosphatase: S58_37300.
(11) Sedoheptulose 7-phosphate + D-Glyceraldehyde 3-phosphate <=> D-Ribose 5-phosphate + D-Xylulose 5-phosphate (R01641, EC 2.2.1.1). Catalysed by transketolase: S58_12330, S58_25160, S58_25170, S58_58810.
(12) D-Ribose 5-phosphate <=> D-Ribulose 5-phosphate (R01056, EC 5.3.1.6). Catalysed by ribose 5-phosphate isomerase A: S58_29590.
(13) From the product of step 11: D-Xylulose 5-phosphate => D-Ribulose 5-phosphate. D-Ribulose 5-phosphate <=> D-Xylulose 5-phosphate (R01529, EC 5.1.3.1). Catalysed by ribulose-phosphate 3-epimerase: S58_47670.
(14) D-Ribulose 5-phosphate => D-Ribulose 1,5-bisphosphate. ATP + D-Ribulose 5-phosphate <=> ADP + D-Ribulose 1,5-bisphosphate (R01523, EC 2.7.1.19). Catalysed by phosphoribulokinase: S58_58820.

[CAM (Crassulacean acid metabolism), dark (module M00168, complete in this genome)]
(1) Phosphoenolpyruvate + CO2 => Oxaloacetate. Orthophosphate + Oxaloacetate <=> H2O + Phosphoenolpyruvate + CO2 (R00345, EC 4.1.1.31). Catalysed by phosphoenolpyruvate carboxylase: S58_50320.
(2) Oxaloacetate => (S)-Malate. (S)-Malate + NAD+ <=> Oxaloacetate + NADH + H+ (R00342, EC 1.1.1.37). Catalysed by malate dehydrogenase: S58_04110.

[CAM (Crassulacean acid metabolism), light (module M00169, complete in this genome)]
(1) (S)-Malate <=> Pyruvate + CO2. (S)-Malate + NADP+ <=> Pyruvate + CO2 + NADPH + H+ (R00216, EC 1.1.1.40). Catalysed by malate dehydrogenase (oxaloacetate-decarboxylating)(NADP+): S58_23790, S58_41240, S58_52950.
(2) Pyruvate => Phosphoenolpyruvate. ATP + Pyruvate + Orthophosphate <=> AMP + Phosphoenolpyruvate + Diphosphate (R00206, EC 2.7.9.1). Catalysed by pyruvate, orthophosphate dikinase: S58_55000, S58_55280.

[Further reactions]
  Oxaloacetate => Phosphoenolpyruvate. ATP + Oxaloacetate <=> ADP + Phosphoenolpyruvate + CO2 (R00341, EC 4.1.1.49). Catalysed by phosphoenolpyruvate carboxykinase (ATP): S58_68760.

[Modules complete in this genome]
  CAM (Crassulacean acid metabolism), dark (M00168)
  Reductive pentose phosphate cycle (Calvin cycle) (M00165)
  CAM (Crassulacean acid metabolism), light (M00169)
